Pathway: Fluorobenzoate degradation - Brachybacterium ginsengisoli
KEGG pathway bgg00364
Organism: Brachybacterium ginsengisoli (Prokaryotes > Bacteria > Actinomycetota > Brachybacterium)
The steps and any description are KEGG's general ones. This genome's genes are matched to them by orthology.
Class: Metabolism > Xenobiotics biodegradation and metabolism

Reactions
- 5-Fluoromuconolactone => 2-Maleylacetate. 5-Fluoromuconolactone + H2O <=> 2-Maleylacetate + Hydrofluoric acid (R08120, EC 3.1.1.45). Catalysed by carboxymethylenebutenolidase: CFK41_04215.
- 4-Fluoromuconolactone => 2-Maleylacetate. 4-Fluoromuconolactone + H2O <=> 2-Maleylacetate + Hydrofluoric acid (R08121, EC 3.1.1.45). Catalysed by carboxymethylenebutenolidase: CFK41_04215.
